Methylglyoxal degradation in Lyngbya aestuarii BL J

Class: Secondary metabolite metabolism. Proteins placed by automatic annotation (unreviewed entries).

Sub-pathway: (R)-lactate from methylglyoxal
Step 2 of 2: hydroxyacylglutathione hydrolase (EC 3.1.2.6). Genes: gloB (M595_5361, U7QA39)
  an S-(2-hydroxyacyl)glutathione + H2O = a 2-hydroxy carboxylate + glutathione + H(+) [RHEA:21864]
